L-threonine degradation via oxydo-reductase pathway in Polaribacter pectinis

Class: Amino-acid degradation. Proteins placed by automatic annotation (unreviewed entries).

Sub-pathway: glycine from L-threonine
Step 2 of 2: glycine C-acetyltransferase (EC 2.3.1.29). Genes: kbl (H9W90_13620, A0A7G9L9B7)
  glycine + acetyl-CoA = (2S)-2-amino-3-oxobutanoate + CoA [RHEA:20736]
